Organism: Glycine max
Source: MapMan bin assignment (PLAZA 5.0)

Genes assigned to this bin (4):
Glyma.19G050300 LOC100818304 LOC100803067 LOC100818957

MapMan bin: Carbohydrate metabolism > starch metabolism > degradation > sugar translocation > glucose transporter (GlcT)
Identifier: 3.2.3.4.2
Parent bin: Carbohydrate metabolism > starch metabolism > degradation > sugar translocation
